# Protein translocation > chloroplast > outer envelope TOC translocation system > receptor GTPase (Toc33/Toc34)

Organism: Micromonas commoda
Source: MapMan bin assignment (PLAZA 5.0)

Genes assigned to this bin (1):
- MCO11G479

Identifier: 23.1.2.3
Parent bin: Protein translocation > chloroplast > outer envelope TOC translocation system
